Organism: Streptomyces nitrosporeus. Proteins placed by automatic annotation (unreviewed entries).

Sub-pathway: L-valine from pyruvate
Step 1 of 4: acetolactate synthase (EC 2.2.1.6). Genes: ilvN (CP967_09345, A0A5J6F7K2), CP967_09350 (A0A5J6F838)
  2 pyruvate + H(+) = (2S)-2-acetolactate + CO2 [RHEA:25249]
Step 2 of 4: ketol-acid reductoisomerase (NADP(+)) (EC 1.1.1.86); ketol-acid reductoisomerase [NAD(P)(+)] (EC 1.1.1.383). Genes: ilvC (CP967_09340, A0A5J6F711)
  (2R)-2,3-dihydroxy-3-methylbutanoate + NADP(+) = (2S)-2-acetolactate + NADPH + H(+) [RHEA:22068]
  (2R,3R)-2,3-dihydroxy-3-methylpentanoate + NADP(+) = (S)-2-ethyl-2-hydroxy-3-oxobutanoate + NADPH + H(+) [RHEA:13493]
Step 3 of 4: dihydroxy-acid dehydratase (EC 4.2.1.9). Genes: ilvD (CP967_19210, A0A5J6FCS7)
  (2R)-2,3-dihydroxy-3-methylbutanoate = 3-methyl-2-oxobutanoate + H2O [RHEA:24809]
  (2R,3R)-2,3-dihydroxy-3-methylpentanoate = (S)-3-methyl-2-oxopentanoate + H2O [RHEA:27694]
Step 4 of 4: branched-chain-amino-acid transaminase (EC 2.6.1.42). Genes: CP967_09275 (A0A5J6F726)
  L-isoleucine + 2-oxoglutarate = (S)-3-methyl-2-oxopentanoate + L-glutamate [RHEA:24801]
  L-valine + 2-oxoglutarate = 3-methyl-2-oxobutanoate + L-glutamate [RHEA:24813]
  L-leucine + 2-oxoglutarate = 4-methyl-2-oxopentanoate + L-glutamate [RHEA:18321]

Pathway: L-valine biosynthesis (amino-acid biosynthesis) in Streptomyces nitrosporeus.
